A KEGG organism pathway
Organism: Pseudonocardia alni (Prokaryotes > Bacteria > Actinomycetota > Pseudonocardia)
Genes are placed on KEGG's reference pathway by orthology. The organism may not use every step.
Only part of this genome's gene assignments is listed here.

Genes
- PaSha_03745: D-alanine--D-alanine ligase [K01921; EC 6.3.2.4]

The pathway described above: Vancomycin resistance - Pseudonocardia alni
KEGG pathway palq01502
Class: Human Diseases > Drug resistance: antimicrobial
